Glyoxylate cycle in Gossypium barbadense

Class: Carbohydrate metabolism. Proteins placed by automatic annotation (unreviewed entries).

Sub-pathway: (S)-malate from isocitrate
Step 1 of 2: isocitrate lyase (EC 4.1.3.1). Genes: ES319_1Z085800v1 (A0A5J5N977), ES319_D13G098400v1 (A0A5J5NJI2), ES319_D02G153600v1 (A0A5J5SHX0), ES319_A03G121200v1 (A0A5J5WEC7)
  D-threo-isocitrate = glyoxylate + succinate [RHEA:13245]
Step 2 of 2: malate synthase (EC 2.3.3.9). Genes: ES319_A07G060300v1 (A0A2P5W930), ES319_D07G060100v1 (A0A5J5QMU5)
  glyoxylate + acetyl-CoA + H2O = (S)-malate + CoA + H(+) [RHEA:18181]
